Organism: Brassica napus
Source: MapMan bin assignment (PLAZA 5.0)

Genes assigned to this bin (4):
A09p30170, C06p51850, C09p38040, A07p43160

MapMan bin: Protein homeostasis > autophagy > nucleation complexes > complex-I component ATG14
Identifier: 19.3.2.5
Parent bin: Protein homeostasis > autophagy > nucleation complexes
